Organism: Schizosaccharomyces japonicus yFS275. Proteins placed by automatic annotation (unreviewed entries).

Sub-pathway: IMP from 5-formamido-1-(5-phospho-D-ribosyl)imidazole-4-carboxamide
Step 1 of 1: IMP cyclohydrolase (EC 3.5.4.10); phosphoribosylaminoimidazolecarboxamide formyltransferase (EC 2.1.2.3). Genes: ade10 (SJAG_04681, B6K7H0)
  IMP + H2O = 5-formamido-1-(5-phospho-D-ribosyl)imidazole-4-carboxamide [RHEA:18445]
  (6R)-10-formyltetrahydrofolate + 5-amino-1-(5-phospho-beta-D-ribosyl)imidazole-4-carboxamide = 5-formamido-1-(5-phospho-D-ribosyl)imidazole-4-carboxamide + (6S)-5,6,7,8-tetrahydrofolate [RHEA:22192]

Sub-pathway: N(1)-(5-phospho-D-ribosyl)glycinamide from 5-phospho-alpha-D-ribose 1-diphosphate
Step 1 of 2: amidophosphoribosyltransferase (EC 2.4.2.14). Genes: ade4 (SJAG_01661, B6JYK0)
  5-phospho-beta-D-ribosylamine + L-glutamate + diphosphate = 5-phospho-alpha-D-ribose 1-diphosphate + L-glutamine + H2O [RHEA:14905]

Sub-pathway: N(2)-formyl-N(1)-(5-phospho-D-ribosyl)glycinamide from N(1)-(5-phospho-D-ribosyl)glycinamide (10-formyl THF route)
Step 1 of 1: phosphoribosylglycinamide formyltransferase 1 (EC 2.1.2.2). Genes: ade5 (SJAG_01814, B6JYZ1)
  N(1)-(5-phospho-beta-D-ribosyl)glycinamide + (6R)-10-formyltetrahydrofolate = N(2)-formyl-N(1)-(5-phospho-beta-D-ribosyl)glycinamide + (6S)-5,6,7,8-tetrahydrofolate + H(+) [RHEA:15053]

Sub-pathway: 5-amino-1-(5-phospho-D-ribosyl)imidazole from N(2)-formyl-N(1)-(5-phospho-D-ribosyl)glycinamide
Step 1 of 2: phosphoribosylformylglycinamidine synthase (EC 6.3.5.3). Genes: ade3 (SJAG_03355, B6K408)
  N(2)-formyl-N(1)-(5-phospho-beta-D-ribosyl)glycinamide + L-glutamine + ATP + H2O = 2-formamido-N(1)-(5-O-phospho-beta-D-ribosyl)acetamidine + L-glutamate + ADP + phosphate + H(+) [RHEA:17129]
Step 2 of 2: phosphoribosylformylglycinamidine cyclo-ligase (EC 6.3.3.1); phosphoribosylamine--glycine ligase (EC 6.3.4.13). Genes: ade1 (SJAG_03140, B6K3F6)
  2-formamido-N(1)-(5-O-phospho-beta-D-ribosyl)acetamidine + ATP = 5-amino-1-(5-phospho-beta-D-ribosyl)imidazole + ADP + phosphate + H(+) [RHEA:23032]
  5-phospho-beta-D-ribosylamine + glycine + ATP = N(1)-(5-phospho-beta-D-ribosyl)glycinamide + ADP + phosphate + H(+) [RHEA:17453]

Sub-pathway: 5-amino-1-(5-phospho-D-ribosyl)imidazole-4-carboxylate from 5-amino-1-(5-phospho-D-ribosyl)imidazole (carboxylase route)
Step 1 of 1: phosphoribosylaminoimidazole carboxylase (EC 4.1.1.21). Genes: ade6 (SJAG_01081, B6JXF4)
  5-amino-1-(5-phospho-D-ribosyl)imidazole-4-carboxylate + H(+) = 5-amino-1-(5-phospho-beta-D-ribosyl)imidazole + CO2 [RHEA:10792]

Sub-pathway: 5-amino-1-(5-phospho-D-ribosyl)imidazole-4-carboxamide from 5-amino-1-(5-phospho-D-ribosyl)imidazole-4-carboxylate
Step 2 of 2: adenylosuccinate lyase (EC 4.3.2.2). Genes: ade8 (SJAG_02850, B6K1C5)
  (2S)-2-[5-amino-1-(5-phospho-beta-D-ribosyl)imidazole-4-carboxamido]succinate = 5-amino-1-(5-phospho-beta-D-ribosyl)imidazole-4-carboxamide + fumarate [RHEA:23920]
  N(6)-(1,2-dicarboxyethyl)-AMP = fumarate + AMP [RHEA:16853]

Not placed at a step:
Other members. Genes: ade7 (SJAG_02364, B6K296)

Pathway: IMP biosynthesis via de novo pathway (purine metabolism) in Schizosaccharomyces japonicus yFS275.
